Organism: Mus musculus (translated from human by orthology)
Evidence: text mining, prediction, high-throughput screens or automatic expansion of pathway diagrams; not curated as such by hand

Text-mined or predicted regulation:
Sp1 induces transcription of [this gene product] [GEREDB; PMID 20381594]
Transcription factors without a cited paper, each regulates transcription of [this gene product]: Cebpa, Znf263 [HOCOMOCO, JASPAR, PAZAR, DoRothEA confidence C]; Ctcf, E2f4, Egr1, Esr1, Ets1, Fos, Gata3, Hnf4a, Sox2, Stat1, Tfap2c [PAZAR, DoRothEA confidence D]; Foxa1 [JASPAR, PAZAR, DoRothEA confidence C]; Hoxa9 [ReMap, DoRothEA confidence D]

Target: Alms1
Identifier: A0A1D5RMI8